Glycerol degradation via glycerol kinase pathway in Hydrogenophaga pseudoflava

Class: Polyol metabolism. Proteins placed by automatic annotation (unreviewed entries).

Sub-pathway: sn-glycerol 3-phosphate from glycerol
Step 1 of 1: glycerol kinase (EC 2.7.1.30). Genes: glpK (HPF_02945, A0A4V1AB39)
  glycerol + ATP = sn-glycerol 3-phosphate + ADP + H(+) [RHEA:21644]
